Pathway: Butanoate metabolism - Helicobacter apodemus
KEGG pathway had00650
Organism: Helicobacter apodemus (Prokaryotes > Bacteria > Campylobacterota > Helicobacter)
Derived from the reference map by orthology, which does not show that the pathway is active here.
Only part of this genome's gene assignments is listed here.
Class: Metabolism > Carbohydrate metabolism

Reactions:
- Acetyl-CoA <=> Acetoacetyl-CoA. 2 Acetyl-CoA <=> CoA + Acetoacetyl-CoA (R00238, EC 2.3.1.9). Catalysed by acetyl-CoA C-acetyltransferase: CDV25_09475.
- Succinate semialdehyde => Succinate. Succinate semialdehyde + NAD+ + H2O <=> Succinate + NADH + H+ (R00713, EC 1.2.1.16). Catalysed by succinate-semialdehyde dehydrogenase / glutarate-semialdehyde dehydrogenase: gabD (CDV25_08370).
- Succinate semialdehyde => Succinate. Succinate semialdehyde + NADP+ + H2O <=> Succinate + NADPH + H+ (R00714, EC 1.2.1.16, 1.2.1.79). Catalysed by succinate-semialdehyde dehydrogenase / glutarate-semialdehyde dehydrogenase: gabD.
- Acetoacetyl-CoA <=> Acetoacetate. Acetoacetyl-CoA + Acetate <=> Acetoacetate + Acetyl-CoA (R01359, EC 2.8.3.8). Catalysed by acetate CoA/acetoacetate CoA-transferase alpha subunit: CDV25_09470; acetate CoA/acetoacetate CoA-transferase beta subunit: CDV25_09465.
- Acetone <=> Propan-2-ol. Acetone + NADPH + H+ <=> Propan-2-ol + NADP+ (R01550, EC 1.1.1.80). Catalysed by isopropanol dehydrogenase (NADP+): CDV25_07355.
- Succinate <=> Fumarate. Quinone + Succinate <=> Hydroquinone + Fumarate (R02164, EC 1.3.5.1). Catalysed by succinate dehydrogenase flavoprotein subunit: CDV25_00890; succinate dehydrogenase iron-sulfur subunit: frdB (CDV25_00885); succinate dehydrogenase subunit C: CDV25_00895.
- Pyruvate => (S)-2-Acetolactate. (S)-2-Acetolactate + CO2 <=> 2 Pyruvate (R00226, EC 2.2.1.6). Catalysed by acetolactate synthase I/II/III large subunit: ilvB (CDV25_05855).
- Pyruvate => Acetyl-CoA. 2 Reduced ferredoxin + Acetyl-CoA + CO2 + 2 H+ <=> 2 Oxidized ferredoxin + Pyruvate + CoA (R01196, EC 1.2.7.1, 1.2.7.11). Catalysed by pyruvate ferredoxin oxidoreductase alpha subunit: CDV25_03980; pyruvate ferredoxin oxidoreductase beta subunit: CDV25_03975; pyruvate ferredoxin oxidoreductase delta subunit: porD (CDV25_03985); pyruvate ferredoxin oxidoreductase gamma subunit: porC (CDV25_03990); 2-oxoglutarate/2-oxoacid ferredoxin oxidoreductase subunit alpha: CDV25_02105; 2-oxoglutarate/2-oxoacid ferredoxin oxidoreductase subunit beta: CDV25_02100.
- Butanoyl-CoA <=> Butanoic acid. Butanoyl-CoA + Acetate <=> Butanoic acid + Acetyl-CoA (R01179, EC 2.8.3.8). Catalysed by acetate CoA/acetoacetate CoA-transferase alpha subunit: CDV25_09470; acetate CoA/acetoacetate CoA-transferase beta subunit: CDV25_09465.
